Chorismate biosynthesis in Paraburkholderia caballeronis

Class: Metabolic intermediate biosynthesis. Proteins placed by automatic annotation (unreviewed entries).

Sub-pathway: chorismate from D-erythrose 4-phosphate and phosphoenolpyruvate
Step 1 of 7: 3-deoxy-7-phosphoheptulonate synthase (EC 2.5.1.54). Genes: SAMN05192542_102633 (A0A1H7IC39), SAMN05192542_111126 (A0A1H7S6Y4)
  D-erythrose 4-phosphate + phosphoenolpyruvate + H2O = 7-phospho-2-dehydro-3-deoxy-D-arabino-heptonate + phosphate [RHEA:14717]
Step 2 of 7: 3-dehydroquinate synthase (EC 4.2.3.4). Genes: aroB (SAMN05192542_12150, A0A1H7UX20)
  7-phospho-2-dehydro-3-deoxy-D-arabino-heptonate = 3-dehydroquinate + phosphate [RHEA:21968]
Step 3 of 7: 3-dehydroquinate dehydratase (EC 4.2.1.10). Genes: aroQ (SAMN05192542_107232, A0A1H7PZW1)
  3-dehydroquinate = 3-dehydroshikimate + H2O [RHEA:21096]
Step 4 of 7: shikimate dehydrogenase (NADP(+)) (EC 1.1.1.25). Genes: aroE (SAMN05192542_107226, A0A1H7PZ29)
  shikimate + NADP(+) = 3-dehydroshikimate + NADPH + H(+) [RHEA:17737]
Step 5 of 7: shikimate kinase (EC 2.7.1.71). Genes: aroK (SAMN05192542_12149, A0A1H7UXM4)
  shikimate + ATP = 3-phosphoshikimate + ADP + H(+) [RHEA:13121]
Step 6 of 7: 3-phosphoshikimate 1-carboxyvinyltransferase (EC 2.5.1.19). Genes: aroA (SAMN05192542_12050, A0A1H7UQD3)
  3-phosphoshikimate + phosphoenolpyruvate = 5-O-(1-carboxyvinyl)-3-phosphoshikimate + phosphate [RHEA:21256]
Step 7 of 7: chorismate synthase (EC 4.2.3.5). Genes: aroC (SAMN05192542_12268, A0A1H7V4C3)
  5-O-(1-carboxyvinyl)-3-phosphoshikimate = chorismate + phosphate [RHEA:21020]
